# Vesicle trafficking > ER export trafficking > vesicle tethering > TRAPP-I tethering complex > component TRAPPC4/TRS23

Organism: Triticum turgidum
Source: MapMan bin assignment (PLAZA 5.0)

Genes assigned to this bin (2):
- TRITD5Av1G235840
- TRITD5Bv1G235150

Identifier: 22.1.3.1.4
Parent bin: Vesicle trafficking > ER export trafficking > vesicle tethering > TRAPP-I tethering complex
